# Lipid metabolism > fatty acid biosynthesis > mitochondrial fatty acid synthase (mtFAS) system > malonyl-CoA:ACP transacylase (MCAT)

Organism: Ananas comosus
Source: MapMan bin assignment (PLAZA 5.0)

Genes assigned to this bin (1):
- Aco001595

Identifier: 5.1.5.4
Parent bin: Lipid metabolism > fatty acid biosynthesis > mitochondrial fatty acid synthase (mtFAS) system
